Organism: Camelus dromedarius. Proteins placed by automatic annotation (unreviewed entries).

Other members. Genes: Cadr_000020568 (A0A5N4CYQ9), Cadr_000011289 (A0A5N4DPJ0)

Pathway: protein neddylation (protein modification) in Camelus dromedarius.
